MapMan bin: Solute transport > channels > magnesium cation transporter (MMgT)
Species: Ceratophyllum demersum
Database: MapMan bin assignment (PLAZA 5.0)
Identifier: 24.3.13
Parent bin: Solute transport > channels

Genes assigned to this bin (1):
- CDE06G0870
